EMBL GEMs Aquifex aeolicus VF5: NAD Metabolism
Organism: Aquifex aeolicus VF5
4 reactions and 2 genes.
The model file names no subsystems; reactions are grouped by the subsystem or pathway that their identifiers have in BiGG, VMH, KEGG or MetaCyc, so a group may be only a fragment of its pathway.

reaction | equation | compartment | EC | gene rule | PMID
Nicotinamide ribonucleotide phosphohydrolase | H2O + NMN → Phosphate + N Ribosylnicotinamide C11H15N2O5 | cytosol | 3.1.3.5 | NP_214111.1 or NP_214237.1 | -
Purine nucleoside phosphorylase | Phosphate + N Ribosylnicotinamide C11H15N2O5 ⇌ H+ + Nicotinamide + Alpha-D-Ribose 1-phosphate | cytosol | 2.4.2.1 | - | -
Nicotinate D-ribonucleotide synthase (ATP) | ATP + Nicotinate D-ribonucleoside → ADP + H+ + Nicotinate D-ribonucleotide | cytosol | 2.7.1.173 | NP_214111.1 | -
5'-nucleotidase | H2O + Nicotinate D-ribonucleotide → Phosphate + Nicotinate D-ribonucleoside | cytosol | 3.1.3.5 | NP_214237.1 | -